Selenocysteinyl-tRNA(Sec) biosynthesis in Ferrovum myxofaciens

Class: Aminoacyl-tRNA biosynthesis. Proteins placed by automatic annotation (unreviewed entries).

Sub-pathway: L-seryl-tRNA(Sec) from L-serine and tRNA(Sec)
Step 1 of 1: serine--tRNA ligase (EC 6.1.1.11). Genes: serS (FEMY_08130, A0A8F3DVY1)
  tRNA(Sec) + L-serine + ATP = L-seryl-tRNA(Sec) + AMP + diphosphate + H(+) [RHEA:42580]
  tRNA(Ser) + L-serine + ATP = L-seryl-tRNA(Ser) + AMP + diphosphate + H(+) [RHEA:12292]
